Organism: Brucella gallinifaecis. Proteins placed by automatic annotation (unreviewed entries).

Sub-pathway: glutathione from L-cysteine and L-glutamate
Step 2 of 2: glutathione synthase (EC 6.3.2.3). Genes: gshB (FHY56_08450, A0A502BN98)
  gamma-L-glutamyl-L-cysteine + glycine + ATP = glutathione + ADP + phosphate + H(+) [RHEA:13557]

Pathway: glutathione biosynthesis (sulfur metabolism) in Brucella gallinifaecis.
